Organism: Raphanus raphanistrum
Source: PlantRegMap
Method: promoter scan with the factor's binding motif, no further support

Genes with the motif in their promoter (1053):
RrC10032_p1, RrC1003_p5, RrC10050_p1, RrC1005_p2, RrC1011_p5, RrC10139_p1, RrC10166_p1, RrC10171_p1, RrC10191_p1, RrC1020_p6, RrC10213_p3, RrC1021_p4, RrC1023_p3, RrC10259_p2, RrC1027_p3, RrC10334_p2, RrC10338_p1, RrC10386_p1, RrC1042_p4, RrC10438_p2, RrC10454_p1, RrC10458_p1, RrC1049_p6, RrC1050_p7, RrC10510_p1,
RrC10542_p1, RrC10585_p2, RrC10592_p3, RrC10654_p3, RrC1067_p4, RrC1069_p4, RrC10700_p2, RrC10736_p1, RrC10785_p2, RrC1078_p5, RrC1082_p4, RrC10843_p1, RrC10847_p2, RrC1084_p8, RrC1084_p9, RrC10851_p1, RrC10868_p1, RrC10884_p1, RrC1089_p5, RrC1089_p6, RrC10931_p2, RrC10954_p1, RrC1095_p6, RrC1095_p7, RrC1097_p3,
RrC109_p4, RrC1107_p1, RrC110_p6, RrC11108_p1, RrC11109_p2, RrC11110_p1, RrC1111_p3, RrC1111_p4, RrC11137_p2, RrC11169_p1, RrC11303_p1, RrC11330_p2, RrC11355_p2, RrC1136_p1, RrC1136_p2, RrC113_p1, RrC11410_p1, RrC11475_p1, RrC11507_p2, RrC11509_p1, RrC11518_p1, RrC1154_p3, RrC1155_p2, RrC11590_p1, RrC11614_p1,
RrC11627_p1, RrC11663_p2, RrC1167_p7, RrC11711_p2, RrC11724_p1, RrC1174_p6, RrC11777_p1, RrC11795_p1, RrC1179_p4, RrC117_p7, RrC117_p8, RrC11823_p1, RrC11824_p1, RrC11889_p1, RrC11904_p1, RrC1191_p1, RrC11944_p1, RrC11948_p2, RrC11971_p2, RrC11971_p3, RrC1198_p3, RrC1198_p4, RrC12020_p3, RrC12026_p2, RrC1209_p2,
RrC1210_p5, RrC1211_p2, RrC1211_p3, RrC1211_p5, RrC1213_p2, RrC1213_p3, RrC12150_p1, RrC121_p3, RrC12225_p1, RrC12234_p2, RrC12253_p2, RrC1225_p7, RrC12283_p3, RrC1234_p1, RrC12390_p1, RrC12404_p1, RrC12416_p1, RrC1241_p1, RrC1244_p4, RrC12494_p1, RrC124_p1, RrC12512_p1, RrC12582_p1, RrC1258_p3, RrC12608_p1,
RrC12662_p1, RrC12710_p1, RrC1273_p4, RrC12791_p1, RrC1280_p3, RrC1281_p4, RrC1282_p6, RrC1282_p7, RrC1283_p4, RrC12855_p1, RrC12895_p1, RrC12904_p1, RrC12907_p2, RrC12954_p1, RrC1299_p4, RrC1299_p5, RrC129_p1, RrC13042_p1, RrC1307_p8, RrC1326_p2, RrC1327_p2, RrC1328_p1, RrC13310_p3, RrC1331_p1, RrC13338_p3,
RrC1333_p5, RrC1337_p3, RrC13388_p1, RrC1340_p3, RrC1341_p1, RrC1346_p3, RrC13472_p3, RrC1351_p2, RrC13522_p2, RrC1354_p2, RrC1357_p2, RrC1357_p3, RrC1358_p1, RrC1359_p1, RrC1359_p3, RrC1360_p5, RrC1366_p4, RrC13695_p1, RrC1378_p4, RrC13824_p1, RrC1383_p1, RrC1395_p2, RrC13965_p1, RrC1400_p1, RrC14039_p1,
RrC14039_p2, RrC1406_p6, RrC14135_p1, RrC14147_p1, RrC14162_p1, RrC1418_p2, RrC1421_p2, RrC14248_p1, RrC14258_p1, RrC14261_p1, RrC14285_p1, RrC14292_p1, RrC14305_p1, RrC14324_p2, RrC14349_p1, RrC14366_p1, RrC1436_p5, RrC1446_p7, RrC1447_p2, RrC14485_p1, RrC144_p3, RrC1450_p5, RrC14549_p2, RrC1454_p7, RrC145_p1,
RrC14634_p1, RrC14697_p2, RrC146_p10, RrC1470_p4, RrC1472_p1, RrC14800_p1, RrC1481_p2, RrC14852_p1, RrC14855_p1, RrC14855_p2, RrC14908_p1, RrC14958_p1, RrC14973_p1, RrC14992_p1, RrC14997_p1, RrC14_p11, RrC14_p2, RrC15014_p2, RrC1504_p5, RrC1509_p2, RrC15204_p1, RrC1520_p1, RrC15216_p1, RrC15226_p1, RrC15230_p1,
RrC15240_p1, RrC1526_p1, RrC15278_p1, RrC15344_p1, RrC1539_p5, RrC15402_p2, RrC15407_p1, RrC15477_p1, RrC1548_p4, RrC15491_p1, RrC15524_p1, RrC15596_p2, RrC15604_p1, RrC15661_p1, RrC1569_p5, RrC15751_p1, RrC15765_p1, RrC15765_p2, RrC15787_p1, RrC157_p6, RrC15826_p1, RrC1583_p1, RrC1589_p3, RrC1590_p1, RrC1592_p3,
RrC1592_p4, RrC15950_p1, RrC1599_p1, RrC15_p13, RrC16032_p1, RrC16178_p1, RrC16293_p1, RrC1635_p4, RrC163_p5, RrC163_p6, RrC16458_p1, RrC16468_p1, RrC16479_p2, RrC16576_p1, RrC1661_p3, RrC16821_p1, RrC1687_p2, RrC1688_p1, RrC1691_p2, RrC169_p7, RrC17019_p1, RrC17072_p2, RrC170_p12, RrC170_p2, RrC1712_p2,
RrC17169_p1, RrC17230_p1, RrC1729_p3, RrC1731_p3, RrC17325_p1, RrC17346_p1, RrC1734_p3, RrC1739_p6, RrC1744_p3, RrC17465_p1, RrC17479_p1, RrC17482_p1, RrC174_p9, RrC17511_p1, RrC1754_p2, RrC1754_p4, RrC1755_p5, RrC17600_p1, RrC17673_p1, RrC17675_p1, RrC1770_p2, RrC178_p6, RrC17922_p1, RrC17951_p1, RrC17951_p2,
RrC17_p13, RrC18000_p1, RrC18015_p1, RrC18071_p1, RrC18084_p1, RrC18143_p1, RrC18181_p1, RrC1819_p3, RrC181_p6, RrC1823_p3, RrC18251_p1, RrC1825_p2, RrC18270_p1, RrC18345_p1, RrC18362_p1, RrC1836_p5, RrC18408_p1, RrC1844_p5, RrC1850_p3, RrC1871_p3, RrC1879_p2, RrC18851_p2, RrC18877_p1, RrC1887_p1, RrC18931_p1,
RrC1897_p5, RrC1897_p6, RrC1904_p2, RrC19078_p2, RrC19087_p1, RrC1910_p1, RrC19246_p2, RrC1929_p2, RrC1937_p4, RrC19395_p2, RrC193_p5, RrC19434_p1, RrC19481_p1, RrC1949_p3, RrC19507_p1, RrC19563_p1, RrC195_p3, RrC1967_p3, RrC1967_p5, RrC19803_p1, RrC1982_p4, RrC19905_p1, RrC1993_p2, RrC19994_p1, RrC1999_p3,
RrC1_p4, RrC20008_p1, RrC200_p6, RrC2010_p1, RrC201_p4, RrC2020_p4, RrC2036_p2, RrC20387_p1, RrC203_p6, RrC20417_p1, RrC2044_p2, RrC20528_p1, RrC20593_p1, RrC205_p10, RrC2061_p3, RrC2061_p4, RrC20628_p1, RrC20628_p2, RrC2063_p1, RrC206_p1, RrC20729_p1, RrC20866_p1, RrC2093_p2, RrC2097_p3, RrC209_p11,
RrC20_p16, RrC2100_p1, RrC2100_p3, RrC21125_p1, RrC2117_p6, RrC21194_p1, RrC211_p2, RrC21279_p1, RrC21336_p1, RrC213_p8, RrC21521_p2, RrC21580_p1, RrC21633_p1, RrC21645_p2, RrC2168_p4, RrC21759_p1, RrC21826_p1, RrC2196_p2, RrC2204_p2, RrC22087_p1, RrC2210_p4, RrC2212_p2, RrC2214_p6, RrC2218_p3, RrC2226_p1,
RrC22286_p1, RrC2238_p4, RrC2247_p2, RrC224_p3, RrC224_p4, RrC2258_p4, RrC22672_p1, RrC227_p3, RrC2285_p3, RrC2292_p5, RrC2297_p1, RrC22_p7, RrC23079_p1, RrC2309_p1, RrC23267_p1, RrC233_p10, RrC233_p2, RrC233_p6, RrC2343_p6, RrC23477_p1, RrC23486_p1, RrC2353_p4, RrC23580_p1, RrC23595_p1, RrC23624_p1,
RrC2363_p5, RrC23680_p1, RrC23681_p1, RrC236_p5, RrC23820_p1, RrC23889_p1, RrC2388_p6, RrC23933_p1, RrC23_p9, RrC2403_p1, RrC240_p1, RrC2432_p3, RrC2433_p2, RrC2437_p4, RrC2440_p3, RrC24496_p1, RrC244_p4, RrC2454_p2, RrC2463_p5, RrC247_p10, RrC247_p4, RrC2494_p1, RrC25025_p1, RrC2510_p3, RrC2510_p4,
RrC2516_p1, RrC2531_p3, RrC2531_p4, RrC2552_p1, RrC255_p5, RrC2564_p2, RrC257_p7, RrC258_p1, RrC2595_p2, RrC2595_p3, RrC2597_p1, RrC259_p4, RrC25_p2, RrC26088_p1, RrC2608_p5, RrC26151_p1, RrC26265_p1, RrC2629_p3, RrC262_p9, RrC2632_p2, RrC2639_p2, RrC2649_p1, RrC2655_p2, RrC2657_p3, RrC2691_p3,
RrC2699_p1, RrC269_p10, RrC27087_p1, RrC2708_p2, RrC27097_p1, RrC2712_p2, RrC2723_p3, RrC2733_p2, RrC27498_p1, RrC2752_p2, RrC2755_p2, RrC2755_p3, RrC275_p1, RrC2765_p2, RrC2765_p3, RrC27744_p1, RrC2775_p1, RrC27869_p1, RrC2797_p3, RrC2804_p6, RrC280_p1, RrC2822_p3, RrC2829_p1, RrC28324_p1, RrC284_p7,
RrC2852_p2, RrC2858_p1, RrC28718_p1, RrC28757_p1, RrC2879_p3, RrC287_p1, RrC2883_p3, RrC28987_p1, RrC2899_p4, RrC289_p1, RrC28_p2, RrC28_p3, RrC28_p7, RrC2901_p1, RrC2906_p1, RrC2908_p2, RrC2910_p1, RrC2914_p1, RrC29242_p1, RrC2946_p3, RrC2959_p3, RrC29647_p1, RrC2972_p3, RrC2973_p2, RrC2973_p3,
RrC29754_p1, RrC2978_p3, RrC2978_p4, RrC30013_p1, RrC3009_p4, RrC3011_p1, RrC3014_p2, RrC301_p2, RrC301_p3, RrC3029_p3, RrC3039_p3, RrC3041_p2, RrC3047_p3, RrC3048_p2, RrC304_p3, RrC30549_p1, RrC3058_p5, RrC305_p5, RrC30617_p1, RrC3061_p6, RrC306_p5, RrC307_p1, RrC30812_p1, RrC308_p3, RrC30907_p1,
RrC3090_p1, RrC3091_p1, RrC30951_p1, RrC3117_p1, RrC3145_p4, RrC31474_p1, RrC314_p2, RrC3159_p4, RrC315_p5, RrC3165_p2, RrC3166_p5, RrC3167_p1, RrC31697_p1, RrC3169_p1, RrC31723_p1, RrC31_p7, RrC32147_p1, RrC321_p2, RrC3229_p2, RrC3234_p2, RrC3253_p4, RrC3255_p2, RrC3258_p4, RrC3258_p5, RrC3265_p1,
RrC327_p1, RrC328_p3, RrC3297_p2, RrC3302_p2, RrC3306_p5, RrC3308_p1, RrC3310_p3, RrC3318_p1, RrC33438_p1, RrC3368_p1, RrC3379_p1, RrC337_p3, RrC3395_p6, RrC33973_p1, RrC3405_p1, RrC3407_p2, RrC342_p8, RrC3444_p3, RrC344_p2, RrC3457_p1, RrC3476_p3, RrC3497_p1, RrC3513_p2, RrC352_p4, RrC3549_p3,
RrC3565_p4, RrC3582_p1, RrC3583_p1, RrC3583_p5, RrC35_p1, RrC3605_p2, RrC3605_p3, RrC360_p6, RrC360_p7, RrC3624_p4, RrC3626_p1, RrC3672_p3, RrC3674_p2, RrC3683_p3, RrC3685_p1, RrC368_p1, RrC368_p6, RrC3700_p2, RrC3700_p3, RrC3701_p2, RrC3707_p1, RrC3728_p1, RrC3728_p3, RrC3743_p1, RrC3754_p2,
RrC375_p5, RrC3763_p2, RrC3771_p2, RrC3771_p3, RrC3773_p1, RrC3773_p2, RrC37967_p1, RrC379_p1, RrC379_p3, RrC3820_p2, RrC3826_p1, RrC3826_p3, RrC3851_p3, RrC3868_p2, RrC3869_p2, RrC386_p2, RrC3885_p2, RrC3893_p2, RrC3901_p1, RrC3914_p1, RrC3918_p3, RrC3927_p4, RrC392_p5, RrC393_p3, RrC3944_p5,
RrC3946_p5, RrC3946_p6, RrC3991_p2, RrC39960_p1, RrC39_p14, RrC4006_p1, RrC4007_p4, RrC4050_p3, RrC4055_p1, RrC4055_p2, RrC4063_p2, RrC4063_p3, RrC4073_p4, RrC4102_p1, RrC4124_p1, RrC4130_p2, RrC413_p7, RrC4157_p1, RrC4166_p1, RrC4188_p2, RrC418_p4, RrC4197_p1, RrC4213_p2, RrC4214_p2, RrC421_p8,
RrC421_p9, RrC4223_p3, RrC425_p10, RrC4260_p2, RrC428_p1, RrC42_p4, RrC42_p5, RrC4309_p3, RrC430_p10, RrC4332_p2, RrC433_p5, RrC4340_p1, RrC434_p7, RrC4357_p3, RrC436_p4, RrC440_p1, RrC441_p9, RrC4442_p1, RrC4457_p3, RrC4493_p1, RrC4505_p2, RrC4505_p3, RrC4548_p2, RrC4555_p1, RrC4561_p3,
RrC4567_p1, RrC456_p5, RrC456_p6, RrC4582_p1, RrC4584_p3, RrC4594_p5, RrC4594_p6, RrC4599_p2, RrC459_p6, RrC4604_p3, RrC4607_p1, RrC4613_p2, RrC4613_p3, RrC4623_p2, RrC463_p3, RrC4641_p1, RrC4643_p2, RrC4661_p3, RrC4663_p5, RrC4671_p1, RrC4676_p2, RrC4685_p3, RrC47120_p1, RrC472_p5, RrC472_p6,
RrC4737_p4, RrC4739_p1, RrC4823_p2, RrC4837_p1, RrC4847_p3, RrC484_p2, RrC484_p6, RrC4853_p2, RrC4856_p1, RrC4856_p2, RrC4858_p1, RrC486_p3, RrC4871_p1, RrC4875_p2, RrC4880_p2, RrC4885_p3, RrC4894_p1, RrC4896_p2, RrC48_p5, RrC48_p8, RrC4905_p2, RrC490_p5, RrC4911_p2, RrC4917_p3, RrC4923_p2,
RrC4924_p3, RrC4924_p4, RrC4937_p2, RrC493_p2, RrC4949_p3, RrC495_p7, RrC4984_p1, RrC49911_p1, RrC4_p19, RrC500_p2, RrC5027_p3, RrC5036_p2, RrC509_p4, RrC5120_p2, RrC51379_p1, RrC5137_p2, RrC5139_p1, RrC5145_p2, RrC51619_p1, RrC5165_p1, RrC5179_p1, RrC5198_p1, RrC522_p3, RrC522_p4, RrC522_p7,
RrC5264_p2, RrC52_p7, RrC5303_p3, RrC5314_p2, RrC5324_p2, RrC5328_p1, RrC533_p5, RrC5349_p1, RrC5351_p2, RrC5367_p3, RrC537_p3, RrC5390_p1, RrC539_p8, RrC53_p4, RrC5405_p2, RrC5421_p1, RrC5428_p2, RrC544_p3, RrC5541_p1, RrC55617_p1, RrC5563_p3, RrC556_p9, RrC5570_p2, RrC558_p5, RrC5601_p1,
RrC5608_p1, RrC5621_p1, RrC563_p10, RrC563_p6, RrC568_p6, RrC56_p5, RrC573_p5, RrC5747_p2, RrC5767_p1, RrC580_p6, RrC581_p2, RrC5857_p2, RrC5867_p2, RrC5892_p4, RrC58_p4, RrC590_p9, RrC59_p1, RrC6005_p2, RrC6007_p1, RrC6044_p1, RrC6054_p3, RrC6068_p1, RrC6127_p2, RrC612_p3, RrC6137_p3,
RrC6154_p2, RrC6156_p1, RrC6179_p1, RrC6199_p2, RrC6210_p3, RrC6268_p2, RrC629_p2, RrC629_p4, RrC6302_p1, RrC6312_p1, RrC632_p6, RrC6344_p1, RrC636_p8, RrC6399_p2, RrC6419_p1, RrC6449_p1, RrC6452_p3, RrC6452_p4, RrC6475_p5, RrC648_p6, RrC6509_p1, RrC6522_p3, RrC653_p4, RrC6558_p3, RrC655_p1,
RrC6562_p1, RrC6564_p1, RrC6564_p3, RrC656_p1, RrC656_p5, RrC6598_p3, RrC6610_p3, RrC6611_p1, RrC661_p2, RrC6664_p2, RrC6667_p1, RrC6737_p2, RrC674_p8, RrC6826_p2, RrC6836_p2, RrC684_p3, RrC6873_p3, RrC6893_p1, RrC6902_p1, RrC6934_p2, RrC6960_p1, RrC6965_p2, RrC6977_p1, RrC6993_p1, RrC69_p1,
RrC69_p9, RrC700_p6, RrC7026_p3, RrC7036_p2, RrC7052_p1, RrC7060_p2, RrC7062_p2, RrC707_p3, RrC7092_p1, RrC7094_p1, RrC7095_p1, RrC7095_p2, RrC715_p1, RrC718_p2, RrC721_p1, RrC721_p4, RrC7227_p1, RrC7228_p1, RrC7231_p2, RrC7276_p1, RrC7281_p2, RrC72_p6, RrC72_p7, RrC7304_p2, RrC7309_p3,
RrC7315_p1, RrC7320_p1, RrC732_p9, RrC7343_p1, RrC7349_p1, RrC7370_p1, RrC738_p2, RrC7396_p2, RrC740_p1, RrC740_p5, RrC740_p6, RrC7420_p1, RrC7450_p2, RrC7463_p1, RrC7466_p1, RrC7479_p2, RrC7510_p2, RrC754_p1, RrC7555_p2, RrC7556_p4, RrC7580_p1, RrC7603_p1, RrC7612_p2, RrC7645_p2, RrC765_p4,
RrC765_p5, RrC7663_p1, RrC7677_p3, RrC7706_p1, RrC774_p1, RrC7774_p1, RrC7781_p2, RrC7824_p1, RrC784_p2, RrC7853_p1, RrC785_p3, RrC787_p6, RrC7885_p1, RrC7886_p2, RrC7891_p1, RrC7892_p1, RrC7905_p1, RrC790_p2, RrC7916_p2, RrC7921_p1, RrC7921_p4, RrC792_p2, RrC797_p1, RrC797_p4, RrC7982_p1,
RrC7_p3, RrC8019_p1, RrC8064_p1, RrC806_p5, RrC8075_p3, RrC8078_p1, RrC807_p2, RrC807_p3, RrC80_p11, RrC8120_p1, RrC8140_p1, RrC8160_p1, RrC8198_p2, RrC8201_p1, RrC8209_p2, RrC827_p1, RrC827_p2, RrC8312_p1, RrC832_p1, RrC8339_p1, RrC833_p5, RrC834_p6, RrC8363_p2, RrC83_p12, RrC841_p4,
RrC842_p2, RrC845_p5, RrC847_p1, RrC8498_p2, RrC849_p3, RrC8541_p1, RrC8543_p1, RrC854_p4, RrC857_p2, RrC860_p1, RrC8662_p1, RrC86_p12, RrC8736_p1, RrC8752_p1, RrC8756_p2, RrC876_p1, RrC8790_p1, RrC879_p4, RrC8801_p2, RrC881_p1, RrC8820_p2, RrC8843_p1, RrC8856_p1, RrC886_p2, RrC8974_p2,
RrC9024_p1, RrC9059_p4, RrC9071_p1, RrC9080_p1, RrC908_p6, RrC9092_p1, RrC9112_p1, RrC912_p4, RrC9135_p2, RrC917_p2, RrC9290_p3, RrC9301_p2, RrC9311_p1, RrC9321_p2, RrC9352_p2, RrC937_p10, RrC937_p9, RrC9399_p1, RrC9402_p1, RrC9435_p2, RrC945_p1, RrC946_p3, RrC954_p2, RrC9570_p4, RrC9593_p1,
RrC9594_p1, RrC9598_p1, RrC9605_p2, RrC9679_p1, RrC968_p1, RrC9695_p2, RrC9695_p3, RrC9709_p1, RrC9731_p1, RrC9746_p1, RrC9750_p1, RrC976_p4, RrC976_p6, RrC9786_p1, RrC97_p8, RrC9816_p1, RrC9816_p2, RrC9847_p6, RrC9878_p1, RrC9879_p1, RrC98_p6, RrC98_p7, RrC9917_p2, RrC9929_p1, RrC9978_p1,
RrC999_p2, RrC9_p11, RrC9_p12

Regulon: RrC8143_p2 targets
